Reactions with no subsystem in Salinispora tropica CNB 440
Subsystem of EMBL GEMs Salinispora tropica CNB 440, a genome-scale metabolic model of Salinispora tropica CNB 440. It holds 19 reactions and 13 genes.

1. 3 hydroxyacyl CoA dehydratase  3 hydroxydodecanoyl CoA
   (S)-3-Hydroxydodecanoyl-CoA <-> H2O + Trans Dodec 2 enoyl CoA  (cytosol)
   Genes: WP_011904085.1 or WP_011904161.1

2. NAD(P)H-flavin oxidoreductase, EC 1.5.1.39
   Reduced FMN + NADP+ -> FMN + H+ + NADPH  (cytosol)
   Genes: WP_018831083.1

3. 3 hydroxyacyl CoA dehydrogenase  acetoacetyl CoA
   Acetoacetyl-CoA + H+ + NADH <-> NAD+ + S 3 Hydroxybutyryl CoA  (cytosol)
   Genes: WP_012014830.1

4. 3 hydroxyacyl CoA dehydratase  3 hydroxybutanoyl CoA
   S 3 Hydroxybutyryl CoA <-> Crotonoyl-CoA + H2O  (cytosol)
   Genes: WP_011904085.1 or WP_011904161.1

5. Acetohydroxy acid isomeroreductase, EC 1.1.1.86
   (S)-2-Acetolactate + H+ + NADPH -> (R)-2,3-Dihydroxy-3-methylbutanoate + NADP+  (cytosol)
   Genes: WP_011905137.1

6. 3-ketoacyl-CoA thiolase, EC 2.3.1.9
   3-Oxohexanoyl-CoA + CoA -> Acetyl-CoA + Butanoyl-CoA  (cytosol)
   Genes: WP_011904064.1 or WP_011904819.1 or WP_012015671.1

7. Hydroxymethylglutaryl CoA synthase (ir), EC 2.3.3.10
   Acetoacetyl-CoA + Acetyl-CoA + H2O -> CoA + H+ + Hydroxymethylglutaryl CoA  (cytosol)

8. 3-ketoacyl-CoA thiolase, EC 2.3.1.9
   3-Oxooctanoyl-CoA + CoA -> Acetyl-CoA + Hexanoyl-CoA (n-C6:0CoA)  (cytosol)
   Genes: WP_011904064.1 or WP_011904819.1 or WP_012015671.1

9. 3-ketoacyl-CoA thiolase, EC 2.3.1.9
   3-Oxodecanoyl-CoA + CoA -> Acetyl-CoA + Octanoyl-CoA (n-C8:0CoA)  (cytosol)
   Genes: WP_011904064.1 or WP_011904819.1 or WP_012015671.1

10. 3-ketoacyl-CoA thiolase, EC 2.3.1.9
   3-Oxododecanoyl-CoA + CoA -> Acetyl-CoA + Decanoyl-CoA (n-C10:0CoA)  (cytosol)
   Genes: WP_011904064.1 or WP_011904819.1 or WP_012015671.1

11. 3-ketoacyl-CoA thiolase, EC 2.3.1.9
   3-Oxotetradecanoyl-CoA + CoA -> Acetyl-CoA + Dodecanoyl-CoA (n-C12:0CoA)  (cytosol)
   Genes: WP_011904064.1 or WP_011904819.1 or WP_012015671.1

12. 3-ketoacyl-CoA thiolase, EC 2.3.1.9
   3-Oxohexadecanoyl-CoA + CoA -> Acetyl-CoA + Tetradecanoyl-CoA (n-C14:0CoA)  (cytosol)
   Genes: WP_011904064.1 or WP_011904819.1 or WP_012015671.1

13. OP4ENH3, EC 4.2.1.80
   H2O + 2-Oxopent-4-enoate -> 4-Hydroxy-2-oxopentanoate  (cytosol)
   Genes: WP_012014730.1

14. HOPNTAL3, EC 4.1.3.39
   4-Hydroxy-2-oxopentanoate -> Acetaldehyde + Pyruvate  (cytosol)
   Genes: WP_012014731.1

15. Phosphoglycerate mutase, EC 5.4.2.12
   3-Phospho-D-glycerate <-> D-Glycerate 2-phosphate  (cytosol)
   Genes: WP_012014678.1

16. Cysteine lyase (nadph)
   L-Cysteine + H+ + NADPH -> L-Alanine + Hydrogen sulfide + NADP+  (cytosol)
   Genes: WP_011905663.1

17. Biomass reaction
   0.000215957 10-Formyltetrahydrofolate + 0.497466 L-Alanine + 0.000215957 S-Adenosyl-L-methionine + 0.286451 L-Arginine + 0.233442 L-Asparagine + 0.233442 L-Aspartate + 52.4155 ATP + 0.00504062 Calcium + 0.00504062 Chloride + 0.000557809 CoA + 9.68419e-05 Co2+ + 0.129292 CTP + 0.000686609 Cu2+ + 0.0886878 L-Cysteine + 0.0253397 DATP + 0.0261638 DCTP + 0.0261638 DGTP + 0.0253397 DTTP + 0.000215957 FAD + 0.00650293 Fe2+ + 0.00756142 Fe3+ + 0.254849 L-Glutamine + 0.254849 L-Glutamate + 0.59329 Glycine + 0.208303 GTP + 47.0666 H2O + 0.0917461 L-Histidine + 0.281354 L-Isoleucine + 0.189029 Potassium + 0.436303 L-Leucine + 0.332324 L-Lysine + 0.148832 L-Methionine + 0.00840103 Magnesium + 0.000215957 5,10-Methylenetetrahydrofolate + 0.000669178 Mn2+ + 9.68419e-05 Menaquinol 8 + 0.00177318 NAD+ + 0.000432883 NADP+ + 0.179414 L-Phenylalanine + 0.214074 L-Proline + 0.000215957 Pyridoxal 5'-phosphate + 0.000215957 Riboflavin + 0.208977 L-Serine + 0.004201 Sulfate + 0.000215957 5,6,7,8-Tetrahydrofolate + 0.000215957 Thiamine diphosphate + 0.245675 L-Threonine + 0.0550478 L-Tryptophan + 0.133541 L-Tyrosine + 0.0968419 Undecaprenyl-diphospho-N-acetylmuramoyl-(N-acetylglucosamine)-L-ala-D-glu-meso-2,6-diaminopimeloyl-D-ala-D-ala + 0.139553 UTP + 0.409798 L-Valine + 0.000330231 Zinc -> 52.2462 ADP + 52.2462 H+ + 52.242 Phosphate + 0.749462 Diphosphate  (cytosol)

18. Cystathionine g lyase
   H2O + L Cystathionine -> 2-Oxobutanoate + L-Cysteine + Ammonium  (cytosol)
   Genes: WP_011905169.1

19. O succinylhomoserine lyase  L cysteine
   L-Cysteine + O-Succinyl-L-homoserine -> H+ + Succinate + L Cystathionine  (cytosol)